Organism: Terasakiella magnetica. Proteins placed by automatic annotation (unreviewed entries).

Sub-pathway: S-methyl-5-thio-alpha-D-ribose 1-phosphate from S-methyl-5'-thioadenosine (phosphorylase route)
Step 1 of 1: S-methyl-5'-thioadenosine phosphorylase (EC 2.4.2.28). Genes: mtnP (MTBPR1_50031, A0A1C3RJ36)
  S-methyl-5'-thioadenosine + phosphate = 5-(methylsulfanyl)-alpha-D-ribose 1-phosphate + adenine [RHEA:11852]

Sub-pathway: L-methionine from S-methyl-5-thio-alpha-D-ribose 1-phosphate
Step 1 of 6: S-methyl-5-thioribose-1-phosphate isomerase (EC 5.3.1.23). Genes: mtnA (MTBPR1_50030, A0A1C3RJ30)
  5-(methylsulfanyl)-alpha-D-ribose 1-phosphate = 5-(methylsulfanyl)-D-ribulose 1-phosphate [RHEA:19989]
  5-deoxy-alpha-D-ribose 1-phosphate = 5-deoxy-D-ribulose 1-phosphate [RHEA:61296]

Pathway: L-methionine biosynthesis via salvage pathway (amino-acid biosynthesis) in Terasakiella magnetica.
